MapMan bin: Chromatin organisation > post-translational histone modification > PRC1 bifunctional histone ubiquitination and methylation reader complex
Species: Cenchrus purpureus
Database: MapMan bin assignment (PLAZA 5.0)
Identifier: 12.3.6
Parent bin: Chromatin organisation > post-translational histone modification
Child terms with annotated genes: Chromatin organisation > post-translational histone modification > PRC1 bifunctional histone ubiquitination and methylation reader complex > core components (22); Chromatin organisation > post-translational histone modification > PRC1 bifunctional histone ubiquitination and methylation reader complex > associated factors (46)

Chromatin organisation > post-translational histone modification > PRC1 bifunctional histone ubiquitination and methylation reader complex > core components (22):
- GWHGAORA023334
- GWHGAORA014482
- GWHGAORA034813
- GWHGAORA050978
- GWHGAORA009576
- GWHGAORA031297
- GWHGAORA046883
- GWHGAORA018908
- GWHGAORA050552
- GWHGAORA009579
- GWHGAORA009513
- GWHGAORA045141
- GWHGAORA046886
- GWHGAORA051977
- GWHGAORA017749
- GWHGAORA009577
- GWHGAORA051707
- GWHGAORA019585
- GWHGAORA020044
- GWHGAORA003430
- GWHGAORA018648
- GWHGAORA009575

Chromatin organisation > post-translational histone modification > PRC1 bifunctional histone ubiquitination and methylation reader complex > associated factors (46):
- GWHGAORA004347
- GWHGAORA046920
- GWHGAORA033717
- GWHGAORA033683
- GWHGAORA022837
- GWHGAORA046911
- GWHGAORA037977
- GWHGAORA009465
- GWHGAORA000836
- GWHGAORA009483
- GWHGAORA020255
- GWHGAORA050385
- GWHGAORA064644
- GWHGAORA008225
- GWHGAORA009127
- GWHGAORA045725
- GWHGAORA005919
- GWHGAORA041252
- GWHGAORA011514
- GWHGAORA024061
- GWHGAORA042531
- GWHGAORA005099
- GWHGAORA037666
- GWHGAORA041296
- GWHGAORA039980
- GWHGAORA042542
- GWHGAORA047143
- GWHGAORA020298
- GWHGAORA059472
- GWHGAORA049968
- GWHGAORA033628
- GWHGAORA049144
- GWHGAORA003011
- GWHGAORA039301
- GWHGAORA002726
- GWHGAORA006636
- GWHGAORA049524
- GWHGAORA064028
- GWHGAORA002177
- GWHGAORA005133
- GWHGAORA002725
- GWHGAORA040025
- GWHGAORA030673
- GWHGAORA036394
- GWHGAORA037693
- GWHGAORA061789
